Organism: Catenovulum sediminis WS1-A, genome GCF_007289895.1 (Gammaproteobacteria); 21 of 21 orthologous groups of one pathway present.

- RpsA, Ribosomal protein S1 (COG0539): FNT16_RS16180 (WP_143872558.1, 558 aa)
- RpsB, Ribosomal protein S2 (COG0052): FNT16_RS14550 (WP_143872257.1, 242 aa)
- RpsC, Ribosomal protein S3 (COG0092): FNT16_RS09545 (WP_143871368.1, 238 aa)
- RpsD, Ribosomal protein S4 or related protein (COG0522): FNT16_RS09635 (WP_143871384.1, 206 aa)
- RpsE, Ribosomal protein S5 (COG0098): FNT16_RS09600 (WP_143871379.1, 168 aa)
- RpsF, Ribosomal protein S6 (COG0360): FNT16_RS08925 (WP_143871261.1, 125 aa)
- RpsG, Ribosomal protein S7 (COG0049): FNT16_RS08845 (WP_143871250.1, 156 aa)
- RpsH, Ribosomal protein S8 (COG0096): FNT16_RS09585 (WP_143871376.1, 130 aa)
- RpsI, Ribosomal protein S9 (COG0103): FNT16_RS05355 (WP_143870568.1, 130 aa)
- RpsJ, Ribosomal protein S10 (COG0051): FNT16_RS09510 (WP_017446409.1, 103 aa)
- RpsK, Ribosomal protein S11 (COG0100): FNT16_RS09630 (WP_016955052.1, 130 aa)
- RpsL, Ribosomal protein S12 (COG0048): FNT16_RS08840 (WP_143871249.1, 124 aa)
- RpsM, Ribosomal protein S13 (COG0099): FNT16_RS09625 (WP_143871383.1, 118 aa)
- RpsN, Ribosomal protein S14 (COG0199): FNT16_RS09580 (WP_143871375.1, 101 aa)
- RpsO, Ribosomal protein S15P/S13E (COG0184): FNT16_RS10895 (WP_143871609.1, 89 aa)
- RpsP, Ribosomal protein S16 (COG0228): FNT16_RS15660 (WP_143872463.1, 82 aa)
- RpsQ, Ribosomal protein S17 (COG0186): FNT16_RS09560 (WP_143871371.1, 83 aa)
- RpsR, Ribosomal protein S18 (COG0238): FNT16_RS08935 (WP_143871263.1, 75 aa)
- RpsS, Ribosomal protein S19 (COG0185): FNT16_RS09535 (WP_016955071.1, 92 aa)
- RpsT, Ribosomal protein S20 (COG0268): FNT16_RS09185 (WP_035015561.1, 86 aa)
- RpsU, Ribosomal protein S21 (COG0828): FNT16_RS00935 (WP_143869785.1, 71 aa)

Pathway or system: Ribosome 30S subunit.
